# Flagellar assembly - Bremerella volcania
KEGG pathway bvo02040
Organism: Bremerella volcania (Prokaryotes > Bacteria > Planctomycetota > Bremerella)
Genes are placed on KEGG's reference pathway by orthology. The organism may not use every step.
Class: Cellular Processes > Cell motility

## Genes
Pan97_14240: flagellar hook-basal body protein FliE [K02408]
Pan97_14250: flagellar MS-ring protein [K02409]
fliG_1 (Pan97_14260): Flagellar motor switch protein FliG [K02410]
fliG_2 (Pan97_23480): Flagellar motor switch protein FliG [K02410]
yscL (Pan97_14270): Yop proteins translocation protein L [K02411]
fliI (Pan97_14280): Flagellum-specific ATP synthase [K02412; EC 7.4.2.8]
Pan97_14290: flagellar biosynthesis chaperone [K02413]
Pan97_14310: Flagellar hook-length control protein FliK [K02414]
fliM (Pan97_40780): Flagellar motor switch protein FliM [K02416]
fliN_1 (Pan97_14380): Flagellar motor switch protein FliN [K02417]
fliN_2 (Pan97_46830): Flagellar motor switch protein FliN [K02417]
Pan97_14390: Flagellar biosynthesis protein, FliO [K02418]
fliP (Pan97_14400): Flagellar biosynthetic protein FliP precursor [K02419]
fliQ (Pan97_14410): Flagellar biosynthetic protein FliQ [K02420]
Pan97_14420: flagellar biosynthesis protein FliR [K02421]
flhA_1 (Pan97_14460): Flagellar biosynthesis protein FlhA [K02400]
flhA_2 (Pan97_47540): Flagellar biosynthesis protein FlhA [K02400]
flhB (Pan97_14430): Flagellar biosynthetic protein FlhB [K02401]
Pan97_46170: flagellar basal body P-ring biosynthesis protein FlgA [K02386]
Pan97_14220: flagellar basal body rod protein FlgB [K02387]
flgC (Pan97_14230): Flagellar basal-body rod protein FlgC [K02388]
Pan97_14320: flagellar basal body rod modification protein [K02389]
flgE (Pan97_14330): Flagellar hook protein FlgE [K02390]
flgG_1 (Pan97_46150): Flagellar basal-body rod protein FlgG [K02391]
flgG_2 (Pan97_46160): Flagellar basal-body rod protein FlgG [K02392]
flgH (Pan97_46180): Flagellar L-ring protein precursor [K02393]
flgI (Pan97_46190): Flagellar P-ring protein precursor [K02394]
flgK (Pan97_46220): Flagellar hook-associated protein 1 [K02396]
flgL (Pan97_46230): Flagellar hook-associated protein 3 [K02397]
hag (Pan97_46260): Flagellin [K02406]
fliS (Pan97_46280): Flagellar protein FliS [K02422]
pomA (Pan97_14350): Chemotaxis protein PomA [K02556]
motB (Pan97_14360): Motility protein B [K02557]
yiaD (Pan97_15250): putative lipoprotein YiaD precursor [K02557]
Pan97_14810: Anti-sigma-28 factor, FlgM [K02398]
Pan97_50480: hypothetical protein [K02398]
sigA (Pan97_00260): RNA polymerase sigma factor SigA [K03086]
sigA_1 (Pan97_14750): RNA polymerase sigma factor SigA [K03086]
sigA2 (Pan97_15480): RNA polymerase sigma factor SigA2 [K03086]
sigA_2 (Pan97_32570): RNA polymerase sigma factor SigA [K03086]
sigA_3 (Pan97_41750): RNA polymerase sigma factor SigA [K03086]
sigA_4 (Pan97_46550): RNA polymerase sigma factor SigA [K03086]
sigB (Pan97_48410): RNA polymerase sigma factor SigB [K03086]
sigD (Pan97_08090): RNA polymerase sigma-D factor [K02405]
fliA (Pan97_14500): RNA polymerase sigma factor FliA [K02405]

## Related pathways
Bacterial chemotaxis; Bacterial secretion system
